Trehalose biosynthesis in Hymenobacter nivis

Class: Glycan biosynthesis. Proteins placed by automatic annotation (unreviewed entries).

Member: alpha,alpha-trehalose-phosphate synthase (UDP-forming) (EC 2.4.1.15). Genes: DDQ68_00980 (A0A2Z3GQ21), EAH73_00205 (A0A502HET2)
  D-glucose 6-phosphate + UDP-alpha-D-glucose = alpha,alpha-trehalose 6-phosphate + UDP + H(+) [RHEA:18889]
